Glycosylphosphatidylinositol (GPI)-anchor biosynthesis - Cornus florida (flowering dogwood)
KEGG pathway cflo00563
Organism: Cornus florida (flowering dogwood) (Eukaryotes > Plants > Eudicots > Dogwood family)
Derived from the reference map by orthology, which does not show that the pathway is active here.
Only part of this genome's gene assignments is listed here.
Class: Metabolism > Glycan biosynthesis and metabolism

## Reactions
1-Phosphatidyl-D-myo-inositol => (GlcNAc)1 (Ino-P)1. UDP-N-acetyl-D-glucosamine + 1-Phosphatidyl-D-myo-inositol <=> UDP + G00143 (R05916, EC 2.4.1.198). Catalysed by phosphatidylinositol N-acetylglucosaminyltransferase subunit A: 132269594; dolichol phosphate-mannose biosynthesis regulatory protein: 132303573.
(GlcNAc)1 (Ino-P)1 => (GlcN)1 (Ino-P)1. G00143 + H2O <=> G00144 + Acetate (R05917, EC 3.5.1.89). Catalysed by N-acetylglucosaminylphosphatidylinositol deacetylase: 132311998.
(GlcN)1 (Ino(acyl)-P)1 (Man)2 <=> (GlcN)1 (Ino(acyl)-P)1 (Man)2 (EtN)1 (P)1. G13128 + Phosphatidylethanolamine <=> G00148 + 1,2-Diacyl-sn-glycerol (R12351, EC 2.7.-.-). Catalysed by GPI ethanolamine phosphate transferase 1: 132282476.
(GlcN)1 (Ino(acyl)-P)1 (Man)3 (EtN)1 (P)1 => (GlcN)1 (Ino(acyl)-P)1 (Man)3 (EtN)2 (P)2. Phosphatidylethanolamine + G00149 <=> 1,2-Diacyl-sn-glycerol + G13044 (R08107, EC 2.7.-.-). Catalysed by GPI ethanolamine phosphate transferase 2/3 subunit F: 132285394.
(GlcN)1 (Ino(acyl)-P)1 (Man)3 (EtN)2 (P)2 => (GlcN)1 (Ino(acyl)-P)1 (Man)3 (EtN)3 (P)3. Phosphatidylethanolamine + G13044 <=> 1,2-Diacyl-sn-glycerol + G13152 (R12702, EC 2.7.-.-). Catalysed by GPI ethanolamine phosphate transferase 2/3 subunit F: 132285394.
(GlcN)1 (Ino(acyl)-P)1 (Man)4 (EtN)1 (P)1 + Phosphatidylethanolamine => (GlcN)1 (Ino(acyl)-P)1 (Man)4 (EtN)2 (P)2. Phosphatidylethanolamine + G00140 <=> 1,2-Diacyl-sn-glycerol + G00141 (R05923, EC 2.7.-.-). Catalysed by GPI ethanolamine phosphate transferase 2/3 subunit F: 132285394.
(GlcN)1 (Ino(acyl)-P)1 (Man)4 (EtN)2 (P)2 + Phosphatidylethanolamine => (GlcN)1 (Ino(acyl)-P)1 (Man)4 (EtN)3 (P)3. Phosphatidylethanolamine + G00141 <=> 1,2-Diacyl-sn-glycerol + G00151 (R05924, EC 2.7.-.-). Catalysed by GPI ethanolamine phosphate transferase 2/3 subunit F: 132285394.
Cerotoyl-CoA + C22967 => C22968. C22967 + Cerotoyl-CoA <=> C22968 + CoA (R13397). Catalysed by membrane-bound O-acyltransferase GUP1_2: 132294494.
